D-alanine biosynthesis in Streptococcus penaeicida

Class: Amino-acid biosynthesis. Proteins placed by automatic annotation (unreviewed entries).

Sub-pathway: D-alanine from L-alanine
Step 1 of 1: alanine racemase (EC 5.1.1.1). Genes: AT575_00865 (A0A2N8LDZ6)
  L-alanine = D-alanine [RHEA:20249]
